Pseudomonas aeruginosa PA_D5
============================

Carbohydrate-active enzymes of this genome, by CAZy family (locus or protein name [GenBank protein]).
Taxonomy ID: 287
Lineage: cellular organisms; Bacteria; Pseudomonadati; Pseudomonadota; Gammaproteobacteria; Pseudomonadales; Pseudomonadaceae; Pseudomonas; group; Pseudomonas aeruginosa
Glycoside Hydrolases (GH) in 34 proteins; GlycosylTransferases (GT) in 46 proteins; Polysaccharide Lyases (PL) in 3 proteins; Carbohydrate Esterases (CE) in 4 proteins; Auxiliary Activitys (AA) in 1 proteins; Carbohydrate-Binding Modules (CBM) in 13 proteins

GH1
  A7331_27015 [AON21458.1]
GH3
  A7331_17465 [AON19652.1]
  A7331_10365 [AON18303.1]
GH13
  A7331_15305 [AON19243.1]
  A7331_15300 [AON19242.1]
  A7331_15250 [AON19232.1]
GH17+GT2
  A7331_20340 [AON20212.1]
GH18+CBM12
  A7331_14420 [AON19077.1]
GH19
  A7331_05860 [AON17437.1]
  A7331_07180 [AON17691.1]
  A7331_03195 [AON16933.1]
GH23
  A7331_10290 [AON18288.1]
  A7331_06215 [AON17503.1]
  A7331_11080 [AON18441.1]
GH23+CBM50+CBM50+CBM50
  A7331_16995 [AON19567.1]
GH24
  A7331_28410 [AON21726.1]
GH37
  A7331_13865 (TreA) [AON18967.1]
GH39
  A7331_14730 [AON19136.1]
GH50
  A7331_21090 [AON20349.1]
GH73
  A7331_21290 [AON20389.1]
GH77
  A7331_15245 [AON19231.1]
GH102
  A7331_20045 [AON20154.1]
GH103
  A7331_04715 [AON17220.1]
  A7331_04755 [AON17228.1]
  A7331_24415 [AON20966.1]
  A7331_20300 [AON20204.1]
GH166+CE21
  A7331_10065 [AON18245.1]
GH186
  A7331_27775 (MdoG) [AON21605.1]
GHnc
  A7331_04720 [AON17221.1]
  A7331_14765 [AON19143.1]
  A7331_10580 [AON22204.1]
GT1
  A7331_07910 [AON17834.1]
GT2
  A7331_27385 [AON21528.1]
  A7331_19215 [AON19995.1]
  A7331_07610 [AON17774.1]
  A7331_21555 [AON20440.1]
  A7331_14750 [AON19140.1]
  A7331_20920 [AON20318.1]
  A7331_26450 [AON21347.1]
  A7331_07550 [AON17762.1]
  A7331_23360 [AON20768.1]
  A7331_27770 [AON21604.1]
GT2+GT2
  A7331_21345 [AON20399.1]
GT4
  A7331_27405 [AON21531.1]
  A7331_19240 [AON19999.1]
  A7331_09310 [AON18106.1]
  A7331_23730 [AON20832.1]
  A7331_30070 [AON22036.1]
  A7331_10090 [AON18250.1]
  A7331_30075 [AON22037.1]
  A7331_27435 [AON21537.1]
  A7331_30040 [AON22030.1]
  A7331_19210 [AON19994.1]
  A7331_14735 [AON19137.1]
  A7331_22460 [AON20604.1]
  A7331_30035 [AON22029.1]
  A7331_19220 [AON19996.1]
  A7331_14725 [AON19135.1]
  A7331_30030 [AON22028.1]
  A7331_14720 [AON19134.1]
GT5
  A7331_15235 [AON19230.1]
GT9
  A7331_22710 [AON20651.1]
  A7331_27445 [AON21539.1]
  A7331_27440 [AON21538.1]
GT19
  A7331_06825 [AON17624.1]
GT28
  A7331_24250 [AON20934.1]
GT30
  A7331_27325 [AON21516.1]
GT35
  A7331_15345 [AON19251.1]
GT51
  A7331_01940 [AON22165.1]
  A7331_25785 [AON22297.1]
  A7331_27610 [AON21572.1]
GT83
  A7331_07535 [AON17759.1]
GT104
  A7331_11150 [AON18453.1]
GT119
  A7331_24255 [AON20935.1]
  A7331_04710 [AON17219.1]
GT121
  A7331_27380 [AON21527.1]
PL5
  A7331_07580 (AlgL) [AON17768.1]
PL7
  A7331_17165 [AON22241.1]
  A7331_20320 [AON20208.1]
CE4
  A7331_18555 [AON19866.1]
CE9
  A7331_06245 [AON17509.1]
CE11
  A7331_24220 [AON20928.1]
AA10+CBM73
  A7331_22410 [AON20594.1]
CBM48+GH13
  A7331_15240 [AON22227.1]
  A7331_15260 [AON19234.1]
  A7331_15295 [AON19241.1]
CBM50
  A7331_00100 [AON16336.1]
  A7331_26985 [AON21452.1]
  A7331_27115 [AON21476.1]
  A7331_06925 [AON17643.1]
  A7331_28635 [AON21768.1]
CBMnc+CBM22
  A7331_11805 [AON18574.1]